# Protein biosynthesis > ribosome biogenesis > large ribosomal subunit (LSU) > LSU processome > pre-60S ribosomal subunit nuclear assembly > regulatory GTPase (NOG1)

Organism: Brassica napus
Source: MapMan bin assignment (PLAZA 5.0)

Genes assigned to this bin (6):
C05p08410 A08p36740 C08p01410 A06p06930 C05p02910 A10p03140

Identifier: 17.1.2.2.1.14
Parent bin: Protein biosynthesis > ribosome biogenesis > large ribosomal subunit (LSU) > LSU processome > pre-60S ribosomal subunit nuclear assembly
